A KEGG organism pathway
Organism: Ruminiclostridium papyrosolvens (Prokaryotes > Bacteria > Clostridia > Ruminiclostridium)
Genes are placed on KEGG's reference pathway by orthology. The organism may not use every step.

[Reaction sequence 1 (genes listed for only part of it)]
1. CO2 + D-Ribulose 1,5-bisphosphate => 3-Phospho-D-glycerate. Reaction R00024. No gene is listed for this step.
2. 3-Phospho-D-glycerate => 3-Phospho-D-glyceroyl phosphate. ATP + 3-Phospho-D-glycerate <=> ADP + 3-Phospho-D-glyceroyl phosphate (R01512, EC 2.7.2.3). Catalysed by phosphoglycerate kinase: tpiA (P0092_15340).
3. 3-Phospho-D-glyceroyl phosphate => D-Glyceraldehyde 3-phosphate. D-Glyceraldehyde 3-phosphate + Orthophosphate + NAD+ <=> 3-Phospho-D-glyceroyl phosphate + NADH + H+ (R01061, EC 1.2.1.12, 1.2.1.59). Catalysed by glyceraldehyde 3-phosphate dehydrogenase (phosphorylating): gap (P0092_15440); glyceraldehyde-3-phosphate dehydrogenase (NAD(P)+) (phosphorylating): gap (P0092_00620). Alternatively: D-Glyceraldehyde 3-phosphate + Orthophosphate + NADP+ <=> 3-Phospho-D-glyceroyl phosphate + NADPH + H+ (R01063, EC 1.2.1.59). Catalysed by glyceraldehyde-3-phosphate dehydrogenase (NAD(P)+) (phosphorylating): gap.
4. D-Glyceraldehyde 3-phosphate <=> Glycerone phosphate (R01015, EC 5.3.1.1). Catalysed by triosephosphate isomerase (TIM): tpiA.
5. D-Glyceraldehyde 3-phosphate + Glycerone phosphate => D-Fructose 1,6-bisphosphate. D-Fructose 1,6-bisphosphate <=> Glycerone phosphate + D-Glyceraldehyde 3-phosphate (R01068, EC 4.1.2.13). Catalysed by fructose-bisphosphate aldolase, class II: fba (P0092_15035).
6. D-Fructose 1,6-bisphosphate => D-Fructose 6-phosphate. Reaction R00762. No gene is listed for this step.
7. D-Fructose 6-phosphate + D-Glyceraldehyde 3-phosphate <=> D-Erythrose 4-phosphate + D-Xylulose 5-phosphate (R01067, EC 2.2.1.1). Catalysed by transketolase: P0092_11705, P0092_11710, tkt (P0092_21540).
8. D-Erythrose 4-phosphate + Glycerone phosphate => Sedoheptulose 1,7-bisphosphate. Sedoheptulose 1,7-bisphosphate <=> Glycerone phosphate + D-Erythrose 4-phosphate (R01829, EC 4.1.2.13). Catalysed by fructose-bisphosphate aldolase, class II: fba.
9. From the product of step 7: D-Erythrose 4-phosphate + D-Fructose 6-phosphate => Sedoheptulose 7-phosphate + D-Glyceraldehyde 3-phosphate. Sedoheptulose 7-phosphate + D-Glyceraldehyde 3-phosphate <=> D-Erythrose 4-phosphate + D-Fructose 6-phosphate (R08575, EC 2.2.1.2). Catalysed by transaldolase: P0092_15935.
10. From the product of step 8: Sedoheptulose 1,7-bisphosphate => Sedoheptulose 7-phosphate. Reaction R01845. No gene is listed for this step.
11. Sedoheptulose 7-phosphate + D-Glyceraldehyde 3-phosphate <=> D-Ribose 5-phosphate + D-Xylulose 5-phosphate (R01641, EC 2.2.1.1). Catalysed by transketolase: P0092_11705, P0092_11710, tkt.
12. D-Ribose 5-phosphate <=> D-Ribulose 5-phosphate (R01056, EC 5.3.1.6). Catalysed by ribose 5-phosphate isomerase B: rpiB (P0092_01480), rpiB (P0092_11340).
13. From the product of step 11: D-Xylulose 5-phosphate => D-Ribulose 5-phosphate. D-Ribulose 5-phosphate <=> D-Xylulose 5-phosphate (R01529, EC 5.1.3.1). Catalysed by ribulose-phosphate 3-epimerase: rpe (P0092_10710).
14. D-Ribulose 5-phosphate => D-Ribulose 1,5-bisphosphate. Reaction R01523. No gene is listed for this step.

[Other genes on the map]
* P0092_15950: RpiB/LacA/LacB family sugar-phosphate isomerase [K28646; EC 5.3.1.37]
* P0092_15955: transketolase C-terminal domain-containing protein [K28645; EC 2.2.1.15]
* P0092_15960: transketolase [K28644; EC 2.2.1.15]

This pathway is Carbon fixation in photosynthetic organisms - Ruminiclostridium papyrosolvens.
KEGG pathway rpay00710
Class: Metabolism > Energy metabolism
